Type IV secretion system in Sedimentibacter zth1

Genome GCF_017352195.1 (Tissierellia); 2 of 18 orthologous groups present.

- VirB4, Type IV secretion system ATPase VirB4 (COG3451): JYG23_RS12355 (WP_207235976.1, 615 aa)
- VirD4, Type IV secretion/DNA transfer system ATPase VirD4/TraG/TraD (COG3505): JYG23_RS06100 (WP_207237601.1, 510 aa), JYG23_RS12200 (WP_207235946.1, 683 aa)
Not found in this genome: VirB1 (COG6031), VirB2 (COG3838), VirB3 (COG3702), VirB5 (COG6032), VirB6 (COG3704), VirB7 (COG6033), VirB8 (COG3736), VirB9 (COG3504), VirB10 (COG2948), VirB11 (COG0630), VirD2 (COG3843), VirJ (COG3946), TraF (COG4959), TrbD (COG5268), TrbF (COG3701), TrbL (COG3846)
